Organism: Allofrancisella guangzhouensis. Proteins placed by automatic annotation (unreviewed entries).

Sub-pathway: GMP from XMP (L-Gln route)
Step 1 of 1: GMP synthase (glutamine-hydrolyzing) (EC 6.3.5.2). Genes: guaA (SD28_05170, A0A0A8EAA6)
  XMP + L-glutamine + ATP + H2O = GMP + L-glutamate + AMP + diphosphate + 2 H(+) [RHEA:11680]

Pathway: GMP biosynthesis (purine metabolism) in Allofrancisella guangzhouensis.
